GDP-alpha-D-mannose biosynthesis in Polarella glacialis

Class: Nucleotide-sugar biosynthesis. Proteins placed by automatic annotation (unreviewed entries).

Sub-pathway: alpha-D-mannose 1-phosphate from D-fructose 6-phosphate
Step 2 of 2: phosphomannomutase (EC 5.4.2.8). Genes: PGLA1383_LOCUS53489 (A0A813HLI5)
  alpha-D-mannose 1-phosphate = D-mannose 6-phosphate [RHEA:11140]
